L-phenylalanine degradation in Hymenobacter lapidiphilus

Class: Amino-acid degradation. Proteins placed by automatic annotation (unreviewed entries).

Sub-pathway: acetoacetate and fumarate from L-phenylalanine
Step 1 of 6: phenylalanine 4-monooxygenase (EC 1.14.16.1). Genes: phhA (HW554_02455, A0A7Y7PLL0)
  (6R)-L-erythro-5,6,7,8-tetrahydrobiopterin + L-phenylalanine + O2 = (4aS,6R)-4a-hydroxy-L-erythro-5,6,7,8-tetrahydrobiopterin + L-tyrosine [RHEA:20273]

Not placed at a step:
Other members. Genes: fahA (HW554_14680, A0A7Y7U6F5)
